A KEGG organism pathway
Organism: Acinetobacter pittii (Prokaryotes > Bacteria > other Gammaproteobacteria > Acinetobacter)
Derived from the reference map by orthology, which does not show that the pathway is active here.

Reaction sequence 1:
1. L-Aspartate => 4-Phospho-L-aspartate. ATP + L-Aspartate <=> ADP + 4-Phospho-L-aspartate (R00480, EC 2.7.2.4). Catalysed by aspartate kinase: lysC (BDGL_000425).
2. 4-Phospho-L-aspartate => L-Aspartate 4-semialdehyde. L-Aspartate 4-semialdehyde + Orthophosphate + NADP+ <=> 4-Phospho-L-aspartate + NADPH + H+ (R02291, EC 1.2.1.11). Catalysed by aspartate-semialdehyde dehydrogenase: asd (BDGL_003339).
3. L-Aspartate 4-semialdehyde => (2S,4S)-4-Hydroxy-2,3,4,5-tetrahydrodipicolinate. L-Aspartate 4-semialdehyde + Pyruvate <=> (2S,4S)-4-Hydroxy-2,3,4,5-tetrahydrodipicolinate + H2O (R10147, EC 4.3.3.7). Catalysed by 4-hydroxy-tetrahydrodipicolinate synthase: dapA (BDGL_000187), dapA (BDGL_002891), dapA1 (BDGL_003125).
4. (2S,4S)-4-Hydroxy-2,3,4,5-tetrahydrodipicolinate => 2,3,4,5-Tetrahydrodipicolinate. 2,3,4,5-Tetrahydrodipicolinate + NAD+ + H2O <=> (2S,4S)-4-Hydroxy-2,3,4,5-tetrahydrodipicolinate + NADH + H+ (R04198, EC 1.17.1.8). Catalysed by 4-hydroxy-tetrahydrodipicolinate reductase: dapB (BDGL_002915). Alternatively: 2,3,4,5-Tetrahydrodipicolinate + NADP+ + H2O <=> (2S,4S)-4-Hydroxy-2,3,4,5-tetrahydrodipicolinate + NADPH + H+ (R04199, EC 1.17.1.8). Catalysed by 4-hydroxy-tetrahydrodipicolinate reductase: dapB.
5. 2,3,4,5-Tetrahydrodipicolinate => N-Succinyl-2-L-amino-6-oxoheptanedioate. Succinyl-CoA + 2,3,4,5-Tetrahydrodipicolinate + H2O <=> CoA + N-Succinyl-2-L-amino-6-oxoheptanedioate (R04365, EC 2.3.1.117). Catalysed by 2,3,4,5-tetrahydropyridine-2,6-dicarboxylate N-succinyltransferase: dapD (BDGL_002007).
6. N-Succinyl-2-L-amino-6-oxoheptanedioate <=> N-Succinyl-LL-2,6-diaminoheptanedioate. N-Succinyl-LL-2,6-diaminoheptanedioate + 2-Oxoglutarate <=> N-Succinyl-2-L-amino-6-oxoheptanedioate + L-Glutamate (R04475, EC 2.6.1.17). Catalysed by acetylornithine/N-succinyldiaminopimelate aminotransferase: argD (BDGL_001416); N-succinyldiaminopimelate aminotransferase: dapL (BDGL_000854).
7. N-Succinyl-LL-2,6-diaminoheptanedioate => LL-2,6-Diaminoheptanedioate. N-Succinyl-LL-2,6-diaminoheptanedioate + H2O <=> Succinate + LL-2,6-Diaminoheptanedioate (R02734, EC 3.5.1.18). Catalysed by succinyl-diaminopimelate desuccinylase: dapE (BDGL_002260).
8. LL-2,6-Diaminoheptanedioate <=> meso-2,6-Diaminoheptanedioate (R02735, EC 5.1.1.7). Catalysed by diaminopimelate epimerase: dapF (BDGL_002065).
9. meso-2,6-Diaminoheptanedioate => L-Lysine. meso-2,6-Diaminoheptanedioate <=> L-Lysine + CO2 (R00451, EC 4.1.1.20). Catalysed by diaminopimelate decarboxylase: lysA (BDGL_002066).

Further reactions:
meso-2,6-Diaminoheptanedioate => UDP-N-acetylmuramoyl-L-alanyl-gamma-D-glutamyl-meso-2,6-diaminopimelate. ATP + UDP-N-acetylmuramoyl-L-alanyl-D-glutamate + meso-2,6-Diaminoheptanedioate <=> ADP + Orthophosphate + UDP-N-acetylmuramoyl-L-alanyl-gamma-D-glutamyl-meso-2,6-diaminopimelate (R02788, EC 6.3.2.13). Catalysed by UDP-N-acetylmuramoyl-L-alanyl-D-glutamate--2,6-diaminopimelate ligase: murE (BDGL_002667).
UDP-N-acetylmuramoyl-L-alanyl-gamma-D-glutamyl-meso-2,6-diaminopimelate => UDP-N-acetylmuramoyl-L-alanyl-D-glutamyl-6-carboxy-L-lysyl-D-alanyl-D-alanine. ATP + UDP-N-acetylmuramoyl-L-alanyl-gamma-D-glutamyl-meso-2,6-diaminopimelate + D-Alanyl-D-alanine <=> ADP + Orthophosphate + UDP-N-acetylmuramoyl-L-alanyl-D-glutamyl-6-carboxy-L-lysyl-D-alanyl-D-alanine (R04617, EC 6.3.2.10). Catalysed by UDP-N-acetylmuramoyl-tripeptide--D-alanyl-D-alanine ligase: murF (BDGL_002666).
L-Homoserine <=> L-Aspartate 4-semialdehyde. L-Homoserine + NAD+ <=> L-Aspartate 4-semialdehyde + NADH + H+ (R01773, EC 1.1.1.3). Catalysed by homoserine dehydrogenase: hom (BDGL_001073), hom (BDGL_003150).
L-Homoserine <=> L-Aspartate 4-semialdehyde. L-Homoserine + NADP+ <=> L-Aspartate 4-semialdehyde + NADPH + H+ (R01775, EC 1.1.1.3). Catalysed by homoserine dehydrogenase: hom.

Compounds on the reference map, across all species:
Acetyl-CoA; 2-Oxoglutarate; L-Lysine; L-Aspartate; L-Homoserine; 2-Oxoadipate; L-Aspartate 4-semialdehyde; N6-(L-1,3-Dicarboxypropyl)-L-lysine; LL-2,6-Diaminoheptanedioate; meso-2,6-Diaminoheptanedioate; L-2-Aminoadipate; (R)-2-Hydroxybutane-1,2,4-tricarboxylate; 4-Phospho-L-aspartate; L-2-Amino-6-oxoheptanedioate; 2,3,4,5-Tetrahydrodipicolinate; (Z)-But-1-ene-1,2,4-tricarboxylate; L-2-Aminoadipate 6-semialdehyde; N6-Acetyl-LL-2,6-diaminoheptanedioate; N-Succinyl-LL-2,6-diaminoheptanedioate; N-Succinyl-2-L-amino-6-oxoheptanedioate; UDP-N-acetylmuramoyl-L-alanyl-gamma-D-glutamyl-meso-2,6-diaminopimelate; UDP-N-acetylmuramoyl-L-alanyl-D-glutamyl-6-carboxy-L-lysyl-D-alanyl-D-alanine; alpha-Aminoadipoyl-S-acyl enzyme; N-Acetyl-L-2-amino-6-oxopimelate; L-2-Aminoadipate adenylate; Homoisocitrate; L-Pyrrolysine; LysW-gamma-L-alpha-aminoadipate; LysW-gamma-L-alpha-aminoadipyl 6-phosphate; LysW-gamma-L-alpha-aminoadipate 6-semialdehyde; LysW-gamma-L-lysine; (2S,4S)-4-Hydroxy-2,3,4,5-tetrahydrodipicolinate; (2R,3R)-3-Methylornithine; (2R,3R)-3-Methylornithinyl-N6-lysine; (2R,3R)-3-Methylglutamyl-5-semialdehyde-N6-lysine

This pathway is Lysine biosynthesis - Acinetobacter pittii.
KEGG pathway acc00300
Class: Metabolism > Amino acid metabolism

Modules complete in this genome:
Lysine biosynthesis, succinyl-DAP pathway, aspartate => lysine (M00016)

Related pathways:
Glycolysis / Gluconeogenesis; Citrate cycle (TCA cycle); Alanine, aspartate and glutamate metabolism; Glycine, serine and threonine metabolism; Lysine degradation; Peptidoglycan biosynthesis; Pyruvate metabolism
